A KEGG organism pathway
Organism: Carnobacterium sp. 17-4 (Prokaryotes > Bacteria > Bacilli > Carnobacterium)
The steps and any description are KEGG's general ones. This genome's genes are matched to them by orthology.

[Reaction sequence 1]
Step 1: L-Aspartate => 4-Phospho-L-aspartate. ATP + L-Aspartate <=> ADP + 4-Phospho-L-aspartate (R00480, EC 2.7.2.4). Catalysed by aspartate kinase: dapG (CAR_c07820), yclM (CAR_c17310).
Step 2: 4-Phospho-L-aspartate => L-Aspartate 4-semialdehyde. L-Aspartate 4-semialdehyde + Orthophosphate + NADP+ <=> 4-Phospho-L-aspartate + NADPH + H+ (R02291, EC 1.2.1.11). Catalysed by aspartate-semialdehyde dehydrogenase: asd (CAR_c09440).
Step 3: L-Aspartate 4-semialdehyde => (2S,4S)-4-Hydroxy-2,3,4,5-tetrahydrodipicolinate. L-Aspartate 4-semialdehyde + Pyruvate <=> (2S,4S)-4-Hydroxy-2,3,4,5-tetrahydrodipicolinate + H2O (R10147, EC 4.3.3.7). Catalysed by 4-hydroxy-tetrahydrodipicolinate synthase: dapA (CAR_c09450).
Step 4: (2S,4S)-4-Hydroxy-2,3,4,5-tetrahydrodipicolinate => 2,3,4,5-Tetrahydrodipicolinate. 2,3,4,5-Tetrahydrodipicolinate + NAD+ + H2O <=> (2S,4S)-4-Hydroxy-2,3,4,5-tetrahydrodipicolinate + NADH + H+ (R04198, EC 1.17.1.8). Catalysed by 4-hydroxy-tetrahydrodipicolinate reductase: dapB (CAR_c10360). Alternatively: 2,3,4,5-Tetrahydrodipicolinate + NADP+ + H2O <=> (2S,4S)-4-Hydroxy-2,3,4,5-tetrahydrodipicolinate + NADPH + H+ (R04199, EC 1.17.1.8). Catalysed by 4-hydroxy-tetrahydrodipicolinate reductase: dapB.
Step 5: 2,3,4,5-Tetrahydrodipicolinate => N-Acetyl-L-2-amino-6-oxopimelate. 2,3,4,5-Tetrahydrodipicolinate + Acetyl-CoA + H2O <=> N-Acetyl-L-2-amino-6-oxopimelate + CoA (R04364, EC 2.3.1.89). Catalysed by tetrahydrodipicolinate N-acetyltransferase: dapH (CAR_c06280).
Step 6: N-Acetyl-L-2-amino-6-oxopimelate => N6-Acetyl-LL-2,6-diaminoheptanedioate. N6-Acetyl-LL-2,6-diaminoheptanedioate + 2-Oxoglutarate <=> N-Acetyl-L-2-amino-6-oxopimelate + L-Glutamate (R04467, EC 2.6.1.-). Catalysed by aminotransferase: aspC (CAR_c07760).
Step 7: N6-Acetyl-LL-2,6-diaminoheptanedioate <=> LL-2,6-Diaminoheptanedioate. N6-Acetyl-LL-2,6-diaminoheptanedioate + H2O <=> Acetate + LL-2,6-Diaminoheptanedioate (R02733, EC 3.5.1.47). Catalysed by N-acetyldiaminopimelate deacetylase: dapL (CAR_c06290).
Step 8: LL-2,6-Diaminoheptanedioate <=> meso-2,6-Diaminoheptanedioate (R02735, EC 5.1.1.7). Catalysed by diaminopimelate epimerase: dapF (CAR_c08120).
Step 9: meso-2,6-Diaminoheptanedioate => L-Lysine. meso-2,6-Diaminoheptanedioate <=> L-Lysine + CO2 (R00451, EC 4.1.1.20). Catalysed by diaminopimelate decarboxylase: lysA (CAR_c10160).

[Reaction sequence 2 (genes listed for only part of it)]
Step 1: L-Aspartate => 4-Phospho-L-aspartate. Reaction R00480 (dapG, yclM), as in step 1 of reaction sequence 1.
Step 2: 4-Phospho-L-aspartate => L-Aspartate 4-semialdehyde. Reaction R02291 (asd), as in step 2 of reaction sequence 1.
Step 3: L-Aspartate 4-semialdehyde => (2S,4S)-4-Hydroxy-2,3,4,5-tetrahydrodipicolinate. Reaction R10147 (dapA), as in step 3 of reaction sequence 1.
Step 4: (2S,4S)-4-Hydroxy-2,3,4,5-tetrahydrodipicolinate => 2,3,4,5-Tetrahydrodipicolinate. Reaction R04198 (dapB), as in step 4 of reaction sequence 1. Alternatively: Reaction R04199 (dapB), as in step 4 of reaction sequence 1.
Step 5: 2,3,4,5-Tetrahydrodipicolinate => N-Succinyl-2-L-amino-6-oxoheptanedioate. Reaction R04365. No gene is listed for this step.
Step 6: N-Succinyl-2-L-amino-6-oxoheptanedioate <=> N-Succinyl-LL-2,6-diaminoheptanedioate. N-Succinyl-LL-2,6-diaminoheptanedioate + 2-Oxoglutarate <=> N-Succinyl-2-L-amino-6-oxoheptanedioate + L-Glutamate (R04475, EC 2.6.1.17). Catalysed by acetylornithine/N-succinyldiaminopimelate aminotransferase: argD (CAR_c04210).
Step 7: N-Succinyl-LL-2,6-diaminoheptanedioate => LL-2,6-Diaminoheptanedioate. N-Succinyl-LL-2,6-diaminoheptanedioate + H2O <=> Succinate + LL-2,6-Diaminoheptanedioate (R02734, EC 3.5.1.18). Catalysed by succinyl-diaminopimelate desuccinylase: ytjP (CAR_c01870).
Step 8: LL-2,6-Diaminoheptanedioate <=> meso-2,6-Diaminoheptanedioate. Reaction R02735 (dapF), as in step 8 of reaction sequence 1.
Step 9: meso-2,6-Diaminoheptanedioate => L-Lysine. Reaction R00451 (lysA), as in step 9 of reaction sequence 1.

[Further reactions]
  L-2-Amino-6-oxoheptanedioate <=> meso-2,6-Diaminoheptanedioate. meso-2,6-Diaminoheptanedioate + NADP+ + H2O <=> L-2-Amino-6-oxoheptanedioate + Ammonia + NADPH + H+ (R02755, EC 1.4.1.16). Catalysed by diaminopimelate dehydrogenase: ddh (CAR_c12320).
  meso-2,6-Diaminoheptanedioate => UDP-N-acetylmuramoyl-L-alanyl-gamma-D-glutamyl-meso-2,6-diaminopimelate. ATP + UDP-N-acetylmuramoyl-L-alanyl-D-glutamate + meso-2,6-Diaminoheptanedioate <=> ADP + Orthophosphate + UDP-N-acetylmuramoyl-L-alanyl-gamma-D-glutamyl-meso-2,6-diaminopimelate (R02788, EC 6.3.2.13). Catalysed by UDP-N-acetylmuramoyl-L-alanyl-D-glutamate--2,6-diaminopimelate ligase: murE1 (CAR_c01470), murE2 (CAR_c07990), murE3 (CAR_c16000).
  UDP-N-acetylmuramoyl-L-alanyl-gamma-D-glutamyl-meso-2,6-diaminopimelate => UDP-N-acetylmuramoyl-L-alanyl-D-glutamyl-6-carboxy-L-lysyl-D-alanyl-D-alanine. ATP + UDP-N-acetylmuramoyl-L-alanyl-gamma-D-glutamyl-meso-2,6-diaminopimelate + D-Alanyl-D-alanine <=> ADP + Orthophosphate + UDP-N-acetylmuramoyl-L-alanyl-D-glutamyl-6-carboxy-L-lysyl-D-alanyl-D-alanine (R04617, EC 6.3.2.10). Catalysed by UDP-N-acetylmuramoyl-tripeptide--D-alanyl-D-alanine ligase: murF (CAR_c03020).
  L-Homoserine <=> L-Aspartate 4-semialdehyde. L-Homoserine + NAD+ <=> L-Aspartate 4-semialdehyde + NADH + H+ (R01773, EC 1.1.1.3). Catalysed by homoserine dehydrogenase: hom (CAR_c07780).
  L-Homoserine <=> L-Aspartate 4-semialdehyde. L-Homoserine + NADP+ <=> L-Aspartate 4-semialdehyde + NADPH + H+ (R01775, EC 1.1.1.3). Catalysed by homoserine dehydrogenase: hom.

The pathway described above: Lysine biosynthesis - Carnobacterium sp. 17-4
KEGG pathway crn00300
Class: Metabolism > Amino acid metabolism

[Modules complete in this genome]
  Lysine biosynthesis, DAP dehydrogenase pathway, aspartate => lysine (M00526)
  Lysine biosynthesis, acetyl-DAP pathway, aspartate => lysine (M00525)
